Urea cycle in Rodentolepis nana

Class: Nitrogen metabolism. Proteins placed by automatic annotation (unreviewed entries).

Sub-pathway: L-ornithine and urea from L-arginine
Step 1 of 1: arginase (EC 3.5.3.1). Genes: HNAJ_LOCUS2248 (A0A0R3T5B1)
  L-arginine + H2O = urea + L-ornithine [RHEA:20569]
